Protein lipoylation via endogenous pathway in Lacimicrobium alkaliphilum

Class: Protein modification. Proteins placed by automatic annotation (unreviewed entries).

Sub-pathway: protein N(6)-(lipoyl)lysine from octanoyl-[acyl-carrier-protein]
Step 1 of 2: lipoyl(octanoyl) transferase (EC 2.3.1.181). Genes: lipB (AT746_12085, A0A0U3B0Y1)
  octanoyl-[ACP] + L-lysyl-[protein] = N(6)-octanoyl-L-lysyl-[protein] + holo-[ACP] + H(+) [RHEA:17665]
Step 2 of 2: lipoyl synthase (EC 2.8.1.8). Genes: lipA (AT746_12090, A0A0U3B5S6)
  [[Fe-S] cluster scaffold protein carrying a second [4Fe-4S](2+) cluster] + N(6)-octanoyl-L-lysyl-[protein] + 2 oxidized [2Fe-2S]-[ferredoxin] + 2 S-adenosyl-L-methionine + 4 H(+) = [[Fe-S] cluster scaffold protein] + N(6)-[(R)-dihydrolipoyl]-L-lysyl-[protein] + 4 Fe(3+) + 2 hydrogen sulfide + 2 5'-deoxyadenosine + 2 L-methionine + 2 reduced [2Fe-2S]-[ferredoxin] [RHEA:16585]
